Glycine, serine, alanine, and threonine metabolism in Actinomyces viscosus C505
Subsystem of AGORA2 Actinomyces viscosus C505, a genome-scale metabolic model of Actinomyces viscosus C505, version 2.01. It holds 15 reactions and 17 genes.

- L-aspartate + ATP => 4-Phospho-L-aspartate + ADP in the cytosol. aspartate kinase, irreversible, encoded by 562973.4.1004.peg or 562973.4.1006.peg.
- L-Aspartate 4-semialdehyde + NADP+ + phosphate <=> 4-Phospho-L-aspartate + H+ + NADPH in the cytosol. aspartate-semialdehyde dehydrogenase (EC 1.2.1.11), encoded by 562973.4.1003_2.peg.
- Choline + NAD+ => betaine aldehyde + H+ + NADH in the cytosol. choline dehydrogenase (EC 1.1.1.-, 1.1.1.1), encoded by g.2332.peg.1236.
- L-homoserine + NAD+ <=> L-Aspartate 4-semialdehyde + H+ + NADH in the cytosol. homoserine dehydrogenase (NADH) (EC 1.1.1.3), encoded by 562973.4.347.peg.
- L-homoserine + NADP+ <=> L-Aspartate 4-semialdehyde + H+ + NADPH in the cytosol. homoserine dehydrogenase (NADPH) (EC 1.1.1.3), encoded by 562973.4.347.peg.
- ATP + L-homoserine => ADP + H+ + O-phosphonato-L-homoserine(2-) in the cytosol. homoserine kinase (EC 2.7.1.39), encoded by 562973.4.346_6.peg.
- H2O + O-phosphonato-L-homoserine(2-) => phosphate + L-threonine in the cytosol. Threonine Synthase (EC 4.2.3.1), encoded by 562973.4.1222.peg.
- L-threonine => 2-Oxobutanoate + Ammonium in the cytosol. L-Threonine Deaminase (EC 4.3.1.19), encoded by 562973.4.653_1.peg or 562973.4.688_3.peg.
- 3-Phospho-D-glycerate + NAD+ <=> 3-phosphonatooxypyruvate(3-) + H+ + NADH in the cytosol. 3-Phospho-D-glycerateNAD+ 2-oxidoreductase (EC 1.1.1.95), encoded by 562973.4.1245.peg.
- 3-phosphonatooxypyruvate(3-) + L-glutamate => 2-Oxoglutarate + O-Phospho-L-serine in the cytosol. Phosphoserine Transaminase (EC 2.6.1.52), encoded by 562973.4.1244_2.peg.
- H2O + O-Phospho-L-serine => phosphate + L-serine in the cytosol. Phosphoserine Phosphatase (L-Serine) (EC 3.1.3.3), encoded by 562973.4.1900_4.peg or 562973.4.928_4.peg.
- L-serine + 5,6,7,8-Tetrahydrofolate <=> Glycine + H2O + 5,10-Methylenetetrahydrofolate in the cytosol. Glycine Hydroxymethyltransferase, Reversible (EC 2.1.2.1), encoded by 562973.4.2520.peg.
- Glycine + H+ + Lipoylprotein => S-Aminomethyldihydrolipoylprotein + CO2 in the cytosol. glycine-cleavage complex (EC 1.4.4.2), encoded by g.2332.peg.1055.
- S-Aminomethyldihydrolipoylprotein + 5,6,7,8-Tetrahydrofolate => Dihydrolipolprotein + 5,10-Methylenetetrahydrofolate + Ammonium in the cytosol. glycine cleavage complex (EC 2.1.2.10), encoded by g.2332.peg.1825 and g.2332.peg.1293.
- Dihydrolipolprotein + NAD+ => H+ + Lipoylprotein + NADH in the cytosol. glycine-cleavage complex (EC 1.8.1.4), encoded by (g.2332.peg.1825 and g.2332.peg.1055) or (unknown gene and g.2332.peg.1825 and unknown gene).

Genes: 562973.4.1003_2.peg, 562973.4.1004.peg, 562973.4.1006.peg, g.2332.peg.1236, g.2332.peg.1055, g.2332.peg.1825, g.2332.peg.1293, 562973.4.2520.peg, 562973.4.347.peg, 562973.4.346_6.peg, 562973.4.1245.peg, 562973.4.1244_2.peg, 562973.4.1900_4.peg, 562973.4.928_4.peg, 562973.4.653_1.peg, 562973.4.688_3.peg, 562973.4.1222.peg